Reactions with no subsystem in Brettanomyces bruxellensis (part 6 of 15)
Subsystem of ecModel_batch (Yeast-Species-GEMs, ec_Dekkera_bruxellensis_GEM), a genome-scale metabolic model of Brettanomyces bruxellensis. It holds 3135 reactions and 546 genes.

1187. Phenethylamine:oxygen oxidoreductase (deaminating) (No1)
   H2O + oxygen + phenylethylamine + 6.9793e-06 prot_A0A3F2Y1P5 → ammonium + hydrogen peroxide + phenylacetaldehyde  (cytoplasm)
   Genes: A0A3F2Y1P5_DEKBR

1188. phenylacetaldehyde transport
   phenylacetaldehyde [cytoplasm] → phenylacetaldehyde [extracellular]

1189. phenylacetaldehyde transport (reversible)
   phenylacetaldehyde [extracellular] → phenylacetaldehyde [cytoplasm]

1190. phenylacetaldehyde transport
   phenylacetaldehyde [cytoplasm] → phenylacetaldehyde [mitochondrion]

1191. phenylacetaldehyde transport (reversible)
   phenylacetaldehyde [mitochondrion] → phenylacetaldehyde [cytoplasm]

1192. primary-amine oxidase (No1)
   H2O + oxygen + trimethylenediamine + 8.4482e-09 prot_A0A3F2Y1P5 → 3-aminopropanal + ammonium + hydrogen peroxide  (cytoplasm)
   Genes: A0A3F2Y1P5_DEKBR

1193. 4-(2-Aminoethyl)-1,2-benzenediol:oxygen oxidoreductase(deaminating)(flavin-containing) (No1)
   H2O + oxygen + dopamine + 2.0576e-06 prot_A0A3F2Y1P5 → ammonium + hydrogen peroxide + 3,4-dihydroxyphenylacetaldehyde  (cytoplasm)
   Genes: A0A3F2Y1P5_DEKBR

1194. methylamine:oxygen oxidoreductase (deaminating) (copper-containing) (No1)
   H2O + oxygen + methylamine + 4.4803e-05 prot_A0A3F2Y1P5 → ammonium + formaldehyde + hydrogen peroxide  (cytoplasm)
   Genes: A0A3F2Y1P5_DEKBR

1195. draw_prot_A0A3F2Y1R4
   90.9559 prot_pool → prot_A0A3F2Y1R4  (cytoplasm)
   Genes: HIS4

1196. draw_prot_A0A3F2Y1T9
   48.6697 prot_pool → prot_A0A3F2Y1T9  (cytoplasm)
   Genes: LAT1

1197. draw_prot_A0A3F2Y1U0
   11.9365 prot_pool → prot_A0A3F2Y1U0  (cytoplasm)
   Genes: CYC1

1198. draw_prot_A0A3F2Y1W1
   13.7316 prot_pool → prot_A0A3F2Y1W1  (cytoplasm)
   Genes: TRX3

1199. draw_prot_A0A3F2Y1W5
   51.2456 prot_pool → prot_A0A3F2Y1W5  (cytoplasm)
   Genes: ISN1

1200. draw_prot_A0A3F2Y1Y6
   122.884 prot_pool → prot_A0A3F2Y1Y6  (cytoplasm)
   Genes: TSL1

1201. draw_prot_A0A3F2Y1Z1
   22.4495 prot_pool → prot_A0A3F2Y1Z1  (cytoplasm)
   Genes: MET14

1202. draw_prot_A0A3F2Y1Z4
   84.609 prot_pool → prot_A0A3F2Y1Z4  (cytoplasm)
   Genes: ALG9

1203. draw_prot_A0A3F2Y217
   63.4783 prot_pool → prot_A0A3F2Y217  (cytoplasm)
   Genes: ALG12

1204. draw_prot_A0A3F2Y223
   52.3459 prot_pool → prot_A0A3F2Y223  (cytoplasm)
   Genes: PUT1

1205. draw_prot_A0A3F2Y248
   85.8901 prot_pool → prot_A0A3F2Y248  (cytoplasm)
   Genes: LEU1

1206. draw_prot_A0A3F2Y267
   43.2443 prot_pool → prot_A0A3F2Y267  (cytoplasm)
   Genes: ERG6

1207. draw_prot_A0A3F2Y280
   64.1038 prot_pool → prot_A0A3F2Y280  (cytoplasm)
   Genes: URA7

1208. draw_prot_A0A3F2Y282
   25.4596 prot_pool → prot_A0A3F2Y282  (cytoplasm)
   Genes: SEC53

1209. draw_prot_A0A3F2Y293
   55.3699 prot_pool → prot_A0A3F2Y293  (cytoplasm)
   Genes: UGP1

1210. draw_prot_A0A3F2Y298
   70.0115 prot_pool → prot_A0A3F2Y298  (cytoplasm)
   Genes: ARG2

1211. draw_prot_A0A3F2Y2D0
   29.0866 prot_pool → prot_A0A3F2Y2D0  (cytoplasm)
   Genes: CYC3

1212. draw_prot_A0A3F2Y2D7
   30.2916 prot_pool → prot_A0A3F2Y2D7  (cytoplasm)
   Genes: ARO7

1213. draw_prot_A0A3F2Y2I8
   23.1905 prot_pool → prot_A0A3F2Y2I8  (cytoplasm)
   Genes: ADK1

1214. draw_prot_A0A3F2Y2Q2
   133.898 prot_pool → prot_A0A3F2Y2Q2  (cytoplasm)
   Genes: ATG26

1215. draw_prot_A0A3F2Y2U2
   31.2036 prot_pool → prot_A0A3F2Y2U2  (cytoplasm)
   Genes: SLC1

1216. draw_prot_A0A3F2Y2X4
   230.322 prot_pool → prot_A0A3F2Y2X4  (cytoplasm)
   Genes: FAS1

1217. draw_prot_A0A3F2Y2X8
   57.5772 prot_pool → prot_A0A3F2Y2X8  (cytoplasm)
   Genes: ZWF1

1218. draw_prot_A0A3F2Y334
   25.5046 prot_pool → prot_A0A3F2Y334  (cytoplasm)
   Genes: ADK2

1219. draw_prot_A0A3F2Y338
   46.6112 prot_pool → prot_A0A3F2Y338  (cytoplasm)
   Genes: AAT2

1220. draw_prot_A0A3F2Y353
   49.5215 prot_pool → prot_A0A3F2Y353  (cytoplasm)
   Genes: SAH1

1221. draw_prot_A0A3F2Y364
   26.5488 prot_pool → prot_A0A3F2Y364  (cytoplasm)
   Genes: YOR283W

1222. draw_prot_A0A3F2Y365
   27.9078 prot_pool → prot_A0A3F2Y365  (cytoplasm)
   Genes: GPM1

1223. draw_prot_A0A3F2Y3C2
   46.2 prot_pool → prot_A0A3F2Y3C2  (cytoplasm)
   Genes: LIP5

1224. draw_prot_A0A3F2Y3G0
   70.9116 prot_pool → prot_A0A3F2Y3G0  (cytoplasm)
   Genes: ALE1

1225. draw_prot_A0A3F2Y3G4
   15.5142 prot_pool → prot_A0A3F2Y3G4  (cytoplasm)
   Genes: A0A3F2Y3G4_DEKBR

1226. 5-hydroxyisourate amidohydrolase (No1)
   H2O + 5-hydroxyisourate + 1.615e-06 prot_A0A3F2Y3G4 → H+ + 5-hydroxy-2-oxo-4-ureido-2,5-dihydro-1H-imidazole-5-carboxylate  (cytoplasm)
   Genes: A0A3F2Y3G4_DEKBR

1227. draw_prot_A0A3F2Y3G9
   46.815 prot_pool → prot_A0A3F2Y3G9  (cytoplasm)
   Genes: MAP2

1228. draw_prot_A0A3F2Y3I3
   69.6887 prot_pool → prot_A0A3F2Y3I3  (cytoplasm)
   Genes: GLG1

1229. draw_prot_A0A3F2Y3I5
   125.246 prot_pool → prot_A0A3F2Y3I5  (cytoplasm)
   Genes: VIP1

1230. 4PP-IP5 depyrophosphorylation to IP6 (No1)
   pmet_r_0073 + 7.3099e-06 prot_A0A3F2Y3I5 → 2 H+ + myo-inositol hexakisphosphate + phosphate  (cytoplasm)
   Genes: VIP1

1231. inositol hexakisphosphate transport
   myo-inositol hexakisphosphate [cytoplasm] → myo-inositol hexakisphosphate [nucleus]

1232. inositol hexakisphosphate transport (reversible)
   myo-inositol hexakisphosphate [nucleus] → myo-inositol hexakisphosphate [cytoplasm]

1233. myo-inositol phosphate transport via diffusion (extracellular to periplasm) (reversible)
   myo-inositol hexakisphosphate [cytoplasm] → myo-inositol hexakisphosphate [extracellular]

1234. myo-inositol phosphate transport via diffusion (extracellular to periplasm)
   myo-inositol hexakisphosphate [extracellular] → myo-inositol hexakisphosphate [cytoplasm]

1235. 4PP-IP5 depyrophosphorylation to IP6 (reversible) (arm)
   2 H+ + myo-inositol hexakisphosphate + phosphate → pmet_r_0073_REV  (cytoplasm)
   Genes: VIP1 or DDP1

1236. 4PP-IP5 depyrophosphorylation to IP6 (reversible) (No1)
   7.3099e-06 prot_A0A3F2Y3I5 + pmet_r_0073_REV → 4-diphospho-1D-myo-inositol pentakisphosphate + H2O  (cytoplasm)
   Genes: VIP1

1237. 4PP-IP5 depyrophosphorylation to IP6 (arm)
   4-diphospho-1D-myo-inositol pentakisphosphate + H2O → pmet_r_0073  (cytoplasm)
   Genes: VIP1 or DDP1

1238. 4PP-IP5 depyrophosphorylation to IP6 (No2)
   pmet_r_0073 + 7.3099e-06 prot_A0A3F2Y4V4 → 2 H+ + myo-inositol hexakisphosphate + phosphate  (cytoplasm)
   Genes: DDP1

1239. 6PP-IP5 depyrophosphorylation to IP6 (reversible) (arm)
   2 H+ + myo-inositol hexakisphosphate + phosphate → pmet_r_0092_REV  (cytoplasm)
   Genes: VIP1 or DDP1

1240. 6PP-IP5 depyrophosphorylation to IP6 (reversible) (No1)
   7.3099e-06 prot_A0A3F2Y3I5 + pmet_r_0092_REV → 6-diphospho-1D-myo-inositol pentakisphosphate + H2O  (cytoplasm)
   Genes: VIP1

1241. 6PP-IP5 depyrophosphorylation to IP6 (arm)
   6-diphospho-1D-myo-inositol pentakisphosphate + H2O → pmet_r_0092  (cytoplasm)
   Genes: VIP1 or DDP1

1242. 6PP-IP5 depyrophosphorylation to IP6 (No1)
   7.3099e-06 prot_A0A3F2Y3I5 + pmet_r_0092 → 2 H+ + myo-inositol hexakisphosphate + phosphate  (cytoplasm)
   Genes: VIP1

1243. 6PP-IP5 depyrophosphorylation to IP6 (No2)
   7.3099e-06 prot_A0A3F2Y4V4 + pmet_r_0092 → 2 H+ + myo-inositol hexakisphosphate + phosphate  (cytoplasm)
   Genes: DDP1

1244. 6PP-IP5 depyrophosphorylation to IP6 (reversible) (No2)
   7.3099e-06 prot_A0A3F2Y4V4 + pmet_r_0092_REV → 6-diphospho-1D-myo-inositol pentakisphosphate + H2O  (cytoplasm)
   Genes: DDP1

1245. 4PP-IP5 depyrophosphorylation to IP6 (reversible) (No2)
   7.3099e-06 prot_A0A3F2Y4V4 + pmet_r_0073_REV → 4-diphospho-1D-myo-inositol pentakisphosphate + H2O  (cytoplasm)
   Genes: DDP1

1246. 5PP-IP5 pyrophosphorylation to 4,5-PP2-IP4 (No1)
   5-diphospho-1D-myo-inositol pentakisphosphate + 2 H+ + phosphate + 7.3099e-06 prot_A0A3F2Y3I5 → 4,5-bis(diphospho)-1D-myo-inositol tetrakisphosphate + H2O  (cytoplasm)
   Genes: VIP1

1247. 5PP-IP5 pyrophosphorylation to 4,5-PP2-IP4 (reversible) (No1)
   4,5-bis(diphospho)-1D-myo-inositol tetrakisphosphate + H2O + 7.3099e-06 prot_A0A3F2Y3I5 → 5-diphospho-1D-myo-inositol pentakisphosphate + 2 H+ + phosphate  (cytoplasm)
   Genes: VIP1

1248. 5-diphosphoinositol-1,2,3,4,6-pentakisphosphate diphosphohydrolase, EC 3.6.1.52, 3.6.1.60
   5-diphospho-1D-myo-inositol pentakisphosphate + H2O → 2 H+ + myo-inositol hexakisphosphate + phosphate  (cytoplasm)
   Genes: DDP1

1249. 5PP-IP5 pyrophosphorylation to 5,6-PP2-IP4 (No1)
   5-diphospho-1D-myo-inositol pentakisphosphate + 2 H+ + phosphate + 7.3099e-06 prot_A0A3F2Y3I5 → 5,6-bis(diphospho)-1D-myo-inositol tetrakisphosphate + H2O  (cytoplasm)
   Genes: VIP1

1250. diphosphoinositol-1,3,4,6-tetrakisphosphate diphosphohydrolase, EC 3.6.1.52, 3.6.1.60
   5,6-bis(diphospho)-1D-myo-inositol tetrakisphosphate + 3 H2O → 6 H+ + myo-inositol 1,3,4,5,6-pentakisphosphate + 3 phosphate  (cytoplasm)
   Genes: DDP1

1251. 1D-myo-inositol 1,3,4,5,6-pentakisphosphate diffusion
   myo-inositol 1,3,4,5,6-pentakisphosphate [cytoplasm] → myo-inositol 1,3,4,5,6-pentakisphosphate [nucleus]

1252. 1D-myo-inositol 1,3,4,5,6-pentakisphosphate diffusion (reversible)
   myo-inositol 1,3,4,5,6-pentakisphosphate [nucleus] → myo-inositol 1,3,4,5,6-pentakisphosphate [cytoplasm]

1253. 5PP-IP5 pyrophosphorylation to 5,6-PP2-IP4 (reversible) (No1)
   5,6-bis(diphospho)-1D-myo-inositol tetrakisphosphate + H2O + 7.3099e-06 prot_A0A3F2Y3I5 → 5-diphospho-1D-myo-inositol pentakisphosphate + 2 H+ + phosphate  (cytoplasm)
   Genes: VIP1

1254. draw_prot_A0A3F2Y3K8
   40.3248 prot_pool → prot_A0A3F2Y3K8  (cytoplasm)
   Genes: ARO2

1255. draw_prot_A0A3F2Y3S8
   32.6922 prot_pool → prot_A0A3F2Y3S8  (cytoplasm)
   Genes: BNA7

1256. draw_prot_A0A3F2Y3U7
   75.3012 prot_pool → prot_A0A3F2Y3U7  (cytoplasm)
   Genes: TRP5

1257. draw_prot_A0A3F2Y3V0
   66.0549 prot_pool → prot_A0A3F2Y3V0  (cytoplasm)
   Genes: PHO8

1258. draw_prot_A0A3F2Y3X3
   31.802 prot_pool → prot_A0A3F2Y3X3  (cytoplasm)
   Genes: CHO1

1259. draw_prot_A0A3F2Y3Y0
   33.9115 prot_pool → prot_A0A3F2Y3Y0  (cytoplasm)
   Genes: A0A3F2Y3Y0_DEKBR

1260. urate:oxygen oxidoreductase (No1)
   H2O + oxygen + urate + 1.5347e-05 prot_A0A3F2Y3Y0 → hydrogen peroxide + 5-hydroxyisourate  (cytoplasm)
   Genes: A0A3F2Y3Y0_DEKBR

1261. draw_prot_A0A3F2Y400
   41.6764 prot_pool → prot_A0A3F2Y400  (cytoplasm)
   Genes: BAT1

1262. draw_prot_A0A3F2Y447
   55.9898 prot_pool → prot_A0A3F2Y447  (cytoplasm)
   Genes: ARH1

1263. 3-hexaprenyl-4,5-dihydroxybenzoate hydroxylase (No2)
   pmet_r_0043 + 5.4897e-06 prot_A0A3F2Y447 → 3-hexaprenyl-4,5-dihydroxybenzoic acid  (cytoplasm)
   Genes: ARH1

1264. draw_prot_A0A3F2Y451
   179.13 prot_pool → prot_A0A3F2Y451  (cytoplasm)
   Genes: NTE1

1265. draw_prot_A0A3F2Y476
   127.105 prot_pool → prot_A0A3F2Y476  (cytoplasm)
   Genes: SET1

1266. draw_prot_A0A3F2Y4D7
   73.5606 prot_pool → prot_A0A3F2Y4D7  (cytoplasm)
   Genes: MET12

1267. draw_prot_A0A3F2Y4G7
   32.6004 prot_pool → prot_A0A3F2Y4G7  (cytoplasm)
   Genes: YJL068C

1268. draw_prot_A0A3F2Y4H1
   63.5883 prot_pool → prot_A0A3F2Y4H1  (cytoplasm)
   Genes: MLS1

1269. draw_prot_A0A3F2Y4M2
   27.8141 prot_pool → prot_A0A3F2Y4M2  (cytoplasm)
   Genes: URA6

1270. draw_prot_A0A3F2Y4N6
   38.0986 prot_pool → prot_A0A3F2Y4N6  (cytoplasm)
   Genes: HEM2

1271. draw_prot_A0A3F2Y4Q4
   54.1431 prot_pool → prot_A0A3F2Y4Q4  (cytoplasm)
   Genes: HXK2

1272. draw_prot_A0A3F2Y4V4
   27.6723 prot_pool → prot_A0A3F2Y4V4  (cytoplasm)
   Genes: DDP1

1273. draw_prot_A0A3F2Y4X1
   28.651 prot_pool → prot_A0A3F2Y4X1  (cytoplasm)
   Genes: GCG1

1274. draw_prot_A0A3F2Y4X5
   51.5714 prot_pool → prot_A0A3F2Y4X5  (cytoplasm)
   Genes: BNA4

1275. draw_prot_A0A3F2Y503
   73.8033 prot_pool → prot_A0A3F2Y503  (cytoplasm)
   Genes: LAP2

1276. leukotriene A4 hydrolase (No1)
   H2O + leukotriene A4 + 9.6417e-10 prot_A0A3F2Y503 → (5S,6S)-di-HETE  (cytoplasm)
   Genes: LAP2

1277. leukotriene A4 hydrolase (reversible) (No1)
   (5S,6S)-di-HETE + 9.6417e-10 prot_A0A3F2Y503 → H2O + leukotriene A4  (cytoplasm)
   Genes: LAP2

1278. leukotriene A4 hydrolase (No1)
   H2O + leukotriene A4 + 9.6417e-10 prot_A0A3F2Y503 → Delta(6)-trans,Delta(8)-cis-leukotriene B4  (cytoplasm)
   Genes: LAP2

1279. leukotriene A4 hydrolase (reversible) (No1)
   Delta(6)-trans,Delta(8)-cis-leukotriene B4 + 9.6417e-10 prot_A0A3F2Y503 → H2O + leukotriene A4  (cytoplasm)
   Genes: LAP2

1280. leukotriene A4 hydrolase (No1)
   H2O + leukotriene A4 + 9.6417e-10 prot_A0A3F2Y503 → leukotriene B4  (cytoplasm)
   Genes: LAP2

1281. leukotriene A4 hydrolase (reversible) (No1)
   leukotriene B4 + 9.6417e-10 prot_A0A3F2Y503 → H2O + leukotriene A4  (cytoplasm)
   Genes: LAP2

1282. leukotriene A4 hydrolase (No1)
   H2O [nucleus] + leukotriene A4 [nucleus] + 9.6417e-10 prot_A0A3F2Y503 [cytoplasm] → (5S,6S)-di-HETE [nucleus]
   Genes: LAP2

1283. leukotriene A4 hydrolase (reversible) (No1)
   (5S,6S)-di-HETE [nucleus] + 9.6417e-10 prot_A0A3F2Y503 [cytoplasm] → H2O [nucleus] + leukotriene A4 [nucleus]
   Genes: LAP2

1284. leukotriene A4 hydrolase (No1)
   H2O [nucleus] + leukotriene A4 [nucleus] + 9.6417e-10 prot_A0A3F2Y503 [cytoplasm] → Delta(6)-trans,Delta(8)-cis-leukotriene B4 [nucleus]
   Genes: LAP2

1285. leukotriene A4 hydrolase (reversible) (No1)
   Delta(6)-trans,Delta(8)-cis-leukotriene B4 [nucleus] + 9.6417e-10 prot_A0A3F2Y503 [cytoplasm] → H2O [nucleus] + leukotriene A4 [nucleus]
   Genes: LAP2

1286. leukotriene A4 hydrolase (No1)
   H2O [nucleus] + leukotriene A4 [nucleus] + 9.6417e-10 prot_A0A3F2Y503 [cytoplasm] → leukotriene B4 [nucleus]
   Genes: LAP2

1287. leukotriene A4 hydrolase (reversible) (No1)
   leukotriene B4 [nucleus] + 9.6417e-10 prot_A0A3F2Y503 [cytoplasm] → H2O [nucleus] + leukotriene A4 [nucleus]
   Genes: LAP2

1288. draw_prot_A0A3F2Y506
   28.6668 prot_pool → prot_A0A3F2Y506  (cytoplasm)
   Genes: UTR4

1289. draw_prot_A0A3F2Y508
   31.6785 prot_pool → prot_A0A3F2Y508  (cytoplasm)
   Genes: MCR1

1290. draw_prot_A0A3F2Y549
   52.8875 prot_pool → prot_A0A3F2Y549  (cytoplasm)
   Genes: GND2

1291. draw_prot_A0A3F2Y558
   62.0126 prot_pool → prot_A0A3F2Y558  (cytoplasm)
   Genes: ILV1

1292. draw_prot_A0A3F2Y564
   70.0621 prot_pool → prot_A0A3F2Y564  (cytoplasm)
   Genes: PPN1

1293. Triphosphate phosphohydrolase (No2)
   1.8057e-09 prot_A0A3F2Y564 + pmet_r_4403 → diphosphate + phosphate  (cytoplasm)
   Genes: PPN1

1294. draw_prot_A0A3F2Y5A0
   34.0621 prot_pool → prot_A0A3F2Y5A0  (cytoplasm)
   Genes: LSC1

1295. draw_prot_A0A3F2Y5B3
   88.6002 prot_pool → prot_A0A3F2Y5B3  (cytoplasm)
   Genes: ACO2

1296. draw_prot_A0A3F2Y5B6
   34.5606 prot_pool → prot_A0A3F2Y5B6  (cytoplasm)
   Genes: MEU1

1297. draw_prot_A0A3F2Y5D6
   25.67 prot_pool → prot_A0A3F2Y5D6  (cytoplasm)
   Genes: PIS1

1298. draw_prot_A0A3F2Y5E2
   26.7317 prot_pool → prot_A0A3F2Y5E2  (cytoplasm)
   Genes: DPM1

1299. draw_prot_A0A3F2Y5F6
   41.2439 prot_pool → prot_A0A3F2Y5F6  (cytoplasm)
   Genes: GLN1

1300. draw_prot_A0A3F2Y5H0
   190.422 prot_pool → prot_A0A3F2Y5H0  (cytoplasm)
   Genes: FAS2

1301. draw_prot_A0A3F2Y5I7
   56.4602 prot_pool → prot_A0A3F2Y5I7  (cytoplasm)
   Genes: IMD4

1302. draw_prot_A0A3F2Y5M0
   39.2958 prot_pool → prot_A0A3F2Y5M0  (cytoplasm)
   Genes: PDB1

1303. draw_prot_A0A3F2Y5Q6
   33.2433 prot_pool → prot_A0A3F2Y5Q6  (cytoplasm)
   Genes: LIP2

1304. draw_prot_A0A3F2Y5R0
   109.263 prot_pool → prot_A0A3F2Y5R0  (cytoplasm)
   Genes: KGD1

1305. draw_prot_A0A3F2Y5R6
   47.839 prot_pool → prot_A0A3F2Y5R6  (cytoplasm)
   Genes: ADE12

1306. draw_prot_A0A3F2Y5R9
   98.5506 prot_pool → prot_A0A3F2Y5R9  (cytoplasm)
   Genes: GPH1

1307. draw_prot_A0A3F2Y5S9
   41.0507 prot_pool → prot_A0A3F2Y5S9  (cytoplasm)
   Genes: COQ2

1308. draw_prot_A0A3F2Y5U3
   53.0947 prot_pool → prot_A0A3F2Y5U3  (cytoplasm)
   Genes: FMS1

1309. draw_prot_A0A3F2Y5V1
   48.5938 prot_pool → prot_A0A3F2Y5V1  (cytoplasm)
   Genes: CAR2

1310. draw_prot_A0A3F2Y625
   46.8414 prot_pool → prot_A0A3F2Y625  (cytoplasm)
   Genes: ERG12

1311. draw_prot_A0A3F2Y6B9
   41.6063 prot_pool → prot_A0A3F2Y6B9  (cytoplasm)
   Genes: LYS1

1312. draw_prot_A0A3F2Y6C7
   21.2188 prot_pool → prot_A0A3F2Y6C7  (cytoplasm)
   Genes: ADI1

1313. draw_prot_A0A3F2Y6E2
   82.3351 prot_pool → prot_A0A3F2Y6E2  (cytoplasm)
   Genes: ERG7

1314. draw_prot_A0A3F2Y6J9
   34.6586 prot_pool → prot_A0A3F2Y6J9  (cytoplasm)
   Genes: TRR2

1315. draw_prot_A0A3F2Y6K5
   17.0949 prot_pool → prot_A0A3F2Y6K5  (cytoplasm)
   Genes: YNK1

1316. draw_prot_A0A3F2Y6L2
   62.4629 prot_pool → prot_A0A3F2Y6L2  (cytoplasm)
   Genes: GPI10

1317. draw_prot_A0A3F2Y6P3
   88.6681 prot_pool → prot_A0A3F2Y6P3  (cytoplasm)
   Genes: SET2

1318. draw_prot_A0A3F2Y6Q2
   171.19 prot_pool → prot_A0A3F2Y6Q2  (cytoplasm)
   Genes: ARO1

1319. draw_prot_A0A3F2Y6R5
   30.5314 prot_pool → prot_A0A3F2Y6R5  (cytoplasm)
   Genes: HIS6

1320. draw_prot_A0A3F2Y6V6
   37.409 prot_pool → prot_A0A3F2Y6V6  (cytoplasm)
   Genes: ARG82

1321. draw_prot_A0A3F2Y6V8
   54.3977 prot_pool → prot_A0A3F2Y6V8  (cytoplasm)
   Genes: TPS1

1322. draw_prot_A0A3F2Y705
   42.8429 prot_pool → prot_A0A3F2Y705  (cytoplasm)
   Genes: MVD1

1323. draw_prot_A0A3F2Y710
   73.5685 prot_pool → prot_A0A3F2Y710  (cytoplasm)
   Genes: TKL2

1324. draw_prot_A0A3F2Y712
   88.5062 prot_pool → prot_A0A3F2Y712  (cytoplasm)
   Genes: SAM2

1325. draw_prot_A0A3F2Y719
   108.315 prot_pool → prot_A0A3F2Y719  (cytoplasm)
   Genes: ALA1

1326. draw_prot_A0A3F2Y730
   52.3852 prot_pool → prot_A0A3F2Y730  (cytoplasm)
   Genes: OSM1

1327. draw_prot_A0A3F2Y746
   61.4519 prot_pool → prot_A0A3F2Y746  (cytoplasm)
   Genes: PGI1

1328. draw_prot_A0A3F2Y760
   23.8817 prot_pool → prot_A0A3F2Y760  (cytoplasm)
   Genes: OPI3

1329. draw_prot_A0A3F2Y7B1
   35.8148 prot_pool → prot_A0A3F2Y7B1  (cytoplasm)
   Genes: TDH2

1330. draw_prot_A0A3F2Y7C2
   129.549 prot_pool → prot_A0A3F2Y7C2  (cytoplasm)
   Genes: CHS3

1331. draw_prot_A0A3F2Y7D9
   41.5929 prot_pool → prot_A0A3F2Y7D9  (cytoplasm)
   Genes: PPX1

1332. Triphosphate phosphohydrolase (No1)
   1.8057e-09 prot_A0A3F2Y7D9 + pmet_r_4403 → diphosphate + phosphate  (cytoplasm)
   Genes: PPX1

1333. draw_prot_A0A3F2Y7F9
   26.7792 prot_pool → prot_A0A3F2Y7F9  (cytoplasm)
   Genes: TPI1

1334. draw_prot_A0A3F2Y7H1
   21.0685 prot_pool → prot_A0A3F2Y7H1  (cytoplasm)
   Genes: FAP7

1335. draw_prot_A0A3F2Y7K4
   37.7613 prot_pool → prot_A0A3F2Y7K4  (cytoplasm)
   Genes: HIS2

1336. draw_prot_A0A3F2Y7N4
   46.1877 prot_pool → prot_A0A3F2Y7N4  (cytoplasm)
   Genes: RAM2

1337. draw_prot_A0A3F2Y7Q2
   76.2222 prot_pool → prot_A0A3F2Y7Q2  (cytoplasm)
   Genes: NCP1

1338. draw_prot_A0A3F2Y7R2
   73.6897 prot_pool → prot_A0A3F2Y7R2  (cytoplasm)
   Genes: PLB2

1339. draw_prot_A0A3F2Y7R7
   44.6496 prot_pool → prot_A0A3F2Y7R7  (cytoplasm)
   Genes: PGK1

1340. draw_prot_A0A3F2Y7T9
   35.2161 prot_pool → prot_A0A3F2Y7T9  (cytoplasm)
   Genes: COQ3

1341. draw_prot_A0A3F2Y807
   43.6093 prot_pool → prot_A0A3F2Y807  (cytoplasm)
   Genes: PDE1

1342. draw_prot_A0A3F2Y857
   62.8631 prot_pool → prot_A0A3F2Y857  (cytoplasm)
   Genes: ADE4

1343. draw_prot_A0A3F2Y877
   29.175 prot_pool → prot_A0A3F2Y877  (cytoplasm)
   Genes: COQ9

1344. draw_prot_A0A3F2Y878
   75.3653 prot_pool → prot_A0A3F2Y878  (cytoplasm)
   Genes: ILV2

1345. draw_prot_A0A3F2Y880
   16.8005 prot_pool → prot_A0A3F2Y880  (cytoplasm)
   Genes: SDH3

1346. draw_prot_A0A3F2Y8B6
   20.8381 prot_pool → prot_A0A3F2Y8B6  (cytoplasm)
   Genes: YDR248C

1347. ATP:D-Gluconate 6-phosphotransferase (No1)
   ATP + D-gluconate + 2.924e-05 prot_A0A3F2Y8B6 → 6-phospho-D-gluconate + ADP + H+  (cytoplasm)
   Genes: YDR248C

1348. ATP:D-Gluconate 6-phosphotransferase, EC 2.7.1.12
   6-phospho-D-gluconate + ADP + H+ → ATP + D-gluconate  (cytoplasm)

1349. 6-phosphogluconate phosphatase, EC 3.1.3.-, 3.1.3.2, 3.1.3.29
   6-phospho-D-gluconate → phosphate + D-gluconate  (cytoplasm)

1350. 6-Phospho-D-gluconate transport in/out via proton symport (reversible)
   6-phospho-D-gluconate [cytoplasm] + H+ [cytoplasm] → H+ [extracellular] + 6-phospho-D-gluconate [extracellular]

1351. 6-Phospho-D-gluconate transport in/out via proton symport
   H+ [extracellular] + 6-phospho-D-gluconate [extracellular] → 6-phospho-D-gluconate [cytoplasm] + H+ [cytoplasm]

1352. draw_prot_A0A3F2Y8I8
   68.9003 prot_pool → prot_A0A3F2Y8I8  (cytoplasm)
   Genes: GAD1

1353. draw_prot_A0A3F2Y8J1
   33.2945 prot_pool → prot_A0A3F2Y8J1  (cytoplasm)
   Genes: COQ5

1354. draw_prot_A0A3F2Y8Q3
   112.52 prot_pool → prot_A0A3F2Y8Q3  (cytoplasm)
   Genes: ATH1

1355. draw_prot_A0A3F2Y8S2
   52.2685 prot_pool → prot_A0A3F2Y8S2  (cytoplasm)
   Genes: BNA5

1356. draw_prot_A0A3F2Y8T5
   55.2168 prot_pool → prot_A0A3F2Y8T5  (cytoplasm)
   Genes: MET7

1357. draw_prot_A0A3F2Y8U3
   57.6572 prot_pool → prot_A0A3F2Y8U3  (cytoplasm)
   Genes: EHD3

1358. 3-Hydroxy-2-methylpropanoyl-CoA hydrolase (No1)
   H2O [mitochondrion] + 3-hydroxy-2-methylpropanoyl-CoA [mitochondrion] + 1.0443e-06 prot_A0A3F2Y8U3 [cytoplasm] → CoA [mitochondrion] + H+ [mitochondrion] + 3-hydroxy-2-methylpropanoate [mitochondrion]
   Genes: EHD3

1359. 3-Hydroxy-2-methylpropanoyl-CoA hydrolase (reversible) (No1)
   CoA [mitochondrion] + H+ [mitochondrion] + 3-hydroxy-2-methylpropanoate [mitochondrion] + 1.0443e-06 prot_A0A3F2Y8U3 [cytoplasm] → H2O [mitochondrion] + 3-hydroxy-2-methylpropanoyl-CoA [mitochondrion]
   Genes: EHD3

1360. (S)-3-Hydroxyisobutyryl-CoA hydro-lyase (No1)
   (3S)-hydroxybutanoyl-CoA + 1.0443e-06 prot_A0A3F2Y8U3 → H2O + (2E)-2-methylpropenoyl-CoA  (cytoplasm)
   Genes: EHD3

1361. (S)-3-Hydroxyisobutyryl-CoA hydro-lyase (reversible) (No1)
   H2O + (2E)-2-methylpropenoyl-CoA + 1.0443e-06 prot_A0A3F2Y8U3 → (3S)-hydroxybutanoyl-CoA  (cytoplasm)
   Genes: EHD3

1362. draw_prot_A0A3F2Y8U7
   32.632 prot_pool → prot_A0A3F2Y8U7  (cytoplasm)
   Genes: THI80

1363. draw_prot_A0A3F2Y8X6
   78.4302 prot_pool → prot_A0A3F2Y8X6  (cytoplasm)
   Genes: GSY1

1364. draw_prot_A0A3F2Y8Z5
   57.5807 prot_pool → prot_A0A3F2Y8Z5  (cytoplasm)
   Genes: HER2

1365. draw_prot_A0A3F2Y913
   62.2361 prot_pool → prot_A0A3F2Y913  (cytoplasm)
   Genes: PUT2

1366. draw_prot_A0A3F2Y924
   54.1141 prot_pool → prot_A0A3F2Y924  (cytoplasm)
   Genes: UGA2

1367. draw_prot_A0A3F2Y948
   44.9121 prot_pool → prot_A0A3F2Y948  (cytoplasm)
   Genes: LSC2

1368. draw_prot_A0A3F2Y972
   32.1088 prot_pool → prot_A0A3F2Y972  (cytoplasm)
   Genes: MDH1

1369. draw_prot_A0A3F2Y973
   55.9678 prot_pool → prot_A0A3F2Y973  (cytoplasm)
   Genes: COX15

1370. draw_prot_A0A3F2Y993
   52.8055 prot_pool → prot_A0A3F2Y993  (cytoplasm)
   Genes: LPD1

1371. draw_prot_A0A3F2Y9B6
   38.7488 prot_pool → prot_A0A3F2Y9B6  (cytoplasm)
   Genes: COQ4

1372. draw_prot_A0A3F2Y9F5
   25.4316 prot_pool → prot_A0A3F2Y9F5  (cytoplasm)
   Genes: SOD2

1373. superoxide:superoxide oxidoreductase (No1)
   2 H+ [mitochondrion] + 2 superoxide [mitochondrion] + 2.7778e-09 prot_A0A3F2Y9F5 [cytoplasm] → hydrogen peroxide [mitochondrion] + oxygen [mitochondrion]
   Genes: SOD2

1374. superoxide:superoxide oxidoreductase (reversible) (No1)
   hydrogen peroxide [mitochondrion] + oxygen [mitochondrion] + 2.7778e-09 prot_A0A3F2Y9F5 [cytoplasm] → 2 H+ [mitochondrion] + 2 superoxide [mitochondrion]
   Genes: SOD2

1375. draw_prot_A0A3F2Y9F7
   185.664 prot_pool → prot_A0A3F2Y9F7  (cytoplasm)
   Genes: DNF3

1376. phosphatidyl-L-serine (1-16:0, 2-16:1) transport, ER membrane-Golgi membrane (No2)
   pmet_r_3813 [endoplasmic reticulum membrane] + 3.5162e-11 prot_A0A3F2Y9F7 [cytoplasm] → phosphatidyl-L-serine (1-16:0, 2-16:1) [Golgi membrane]
   Genes: DNF3

1377. phosphatidyl-L-serine (1-16:0, 2-16:1) transport, ER membrane-Golgi membrane (reversible) (arm)
   phosphatidyl-L-serine (1-16:0, 2-16:1) → pmet_r_3813_REV  (Golgi membrane)
   Genes: A0A3F2Y9U2_DEKBR or DNF3

1378. phosphatidyl-L-serine (1-16:0, 2-16:1) transport, ER membrane-Golgi membrane (reversible) (No1)
   3.5162e-11 prot_A0A3F2Y9U2 [cytoplasm] + pmet_r_3813_REV [Golgi membrane] → phosphatidyl-L-serine (1-16:0, 2-16:1) [endoplasmic reticulum membrane]
   Genes: A0A3F2Y9U2_DEKBR

1379. phosphatidyl-L-serine (1-16:0, 2-16:1) [endoplasmic reticulum membrane] SLIME rxn
   phosphatidyl-L-serine (1-16:0, 2-16:1) [endoplasmic reticulum membrane] → 0.733964 phosphatidyl-L-serine backbone [endoplasmic reticulum membrane] + 0.256429 C16:0 chain [cytoplasm] + 0.254413 C16:1 chain [cytoplasm]

1380. phosphatidyl-L-serine transport, ER membrane-cytoplasm
   phosphatidyl-L-serine backbone [endoplasmic reticulum membrane] → phosphatidyl-L-serine backbone [cytoplasm]

1381. phosphatidyl-L-serine transport, ER membrane-cytoplasm (reversible)
   phosphatidyl-L-serine backbone [cytoplasm] → phosphatidyl-L-serine backbone [endoplasmic reticulum membrane]

1382. phosphatidyl-L-serine (1-16:0, 2-16:1) transport, ER membrane-mitochondrial membrane
   phosphatidyl-L-serine (1-16:0, 2-16:1) [endoplasmic reticulum membrane] → phosphatidyl-L-serine (1-16:0, 2-16:1) [mitochondrial membrane]

1383. phosphatidyl-L-serine (1-16:0, 2-16:1) transport, ER membrane-mitochondrial membrane (reversible)
   phosphatidyl-L-serine (1-16:0, 2-16:1) [mitochondrial membrane] → phosphatidyl-L-serine (1-16:0, 2-16:1) [endoplasmic reticulum membrane]

1384. phosphatidyl-L-serine (1-16:0, 2-16:1) transport, ER membrane-vacuolar membrane
   phosphatidyl-L-serine (1-16:0, 2-16:1) [endoplasmic reticulum membrane] → phosphatidyl-L-serine (1-16:0, 2-16:1) [vacuolar membrane]

1385. phosphatidyl-L-serine (1-16:0, 2-16:1) transport, ER membrane-vacuolar membrane (reversible)
   phosphatidyl-L-serine (1-16:0, 2-16:1) [vacuolar membrane] → phosphatidyl-L-serine (1-16:0, 2-16:1) [endoplasmic reticulum membrane]

1386. phosphatidyl-L-serine (1-16:0, 2-16:1) transport, ER membrane-Golgi membrane (arm)
   phosphatidyl-L-serine (1-16:0, 2-16:1) → pmet_r_3813  (endoplasmic reticulum membrane)
   Genes: A0A3F2Y9U2_DEKBR or DNF3

1387. phosphatidyl-L-serine (1-16:0, 2-16:1) transport, ER membrane-Golgi membrane (No1)
   pmet_r_3813 [endoplasmic reticulum membrane] + 3.5162e-11 prot_A0A3F2Y9U2 [cytoplasm] → phosphatidyl-L-serine (1-16:0, 2-16:1) [Golgi membrane]
   Genes: A0A3F2Y9U2_DEKBR

1388. phosphatidyl-L-serine (1-16:0, 2-16:1) transport, ER membrane-cell envelope (No1)
   phosphatidyl-L-serine (1-16:0, 2-16:1) [endoplasmic reticulum membrane] + 3.5162e-11 prot_A0A3F2Y9U2 [cytoplasm] → phosphatidyl-L-serine (1-16:0, 2-16:1) [cell envelope]
   Genes: A0A3F2Y9U2_DEKBR

1389. phosphatidyl-L-serine (1-16:0, 2-16:1) transport, ER membrane-cell envelope (reversible) (No1)
   phosphatidyl-L-serine (1-16:0, 2-16:1) [cell envelope] + 3.5162e-11 prot_A0A3F2Y9U2 [cytoplasm] → phosphatidyl-L-serine (1-16:0, 2-16:1) [endoplasmic reticulum membrane]
   Genes: A0A3F2Y9U2_DEKBR

1390. phosphatidyl-L-serine (1-16:0, 2-16:1) transport, ER membrane-Golgi membrane (reversible) (No2)
   3.5162e-11 prot_A0A3F2Y9F7 [cytoplasm] + pmet_r_3813_REV [Golgi membrane] → phosphatidyl-L-serine (1-16:0, 2-16:1) [endoplasmic reticulum membrane]
   Genes: DNF3

1391. phosphatidyl-L-serine (1-16:1, 2-16:1) transport, ER membrane-Golgi membrane (No2)
   3.5162e-11 prot_A0A3F2Y9F7 [cytoplasm] + pmet_r_3814 [endoplasmic reticulum membrane] → phosphatidyl-L-serine (1-16:1, 2-16:1) [Golgi membrane]
   Genes: DNF3

1392. phosphatidyl-L-serine (1-16:1, 2-16:1) transport, ER membrane-Golgi membrane (reversible) (arm)
   phosphatidyl-L-serine (1-16:1, 2-16:1) → pmet_r_3814_REV  (Golgi membrane)
   Genes: A0A3F2Y9U2_DEKBR or DNF3

1393. phosphatidyl-L-serine (1-16:1, 2-16:1) transport, ER membrane-Golgi membrane (reversible) (No1)
   3.5162e-11 prot_A0A3F2Y9U2 [cytoplasm] + pmet_r_3814_REV [Golgi membrane] → phosphatidyl-L-serine (1-16:1, 2-16:1) [endoplasmic reticulum membrane]
   Genes: A0A3F2Y9U2_DEKBR

1394. phosphatidyl-L-serine (1-16:1, 2-16:1) [endoplasmic reticulum membrane] SLIME rxn
   phosphatidyl-L-serine (1-16:1, 2-16:1) [endoplasmic reticulum membrane] → 0.731948 phosphatidyl-L-serine backbone [endoplasmic reticulum membrane] + 0.508826 C16:1 chain [cytoplasm]

1395. phosphatidyl-L-serine (1-16:1, 2-16:1) transport, ER membrane-mitochondrial membrane
   phosphatidyl-L-serine (1-16:1, 2-16:1) [endoplasmic reticulum membrane] → phosphatidyl-L-serine (1-16:1, 2-16:1) [mitochondrial membrane]

1396. phosphatidyl-L-serine (1-16:1, 2-16:1) transport, ER membrane-mitochondrial membrane (reversible)
   phosphatidyl-L-serine (1-16:1, 2-16:1) [mitochondrial membrane] → phosphatidyl-L-serine (1-16:1, 2-16:1) [endoplasmic reticulum membrane]

1397. phosphatidyl-L-serine (1-16:1, 2-16:1) transport, ER membrane-vacuolar membrane
   phosphatidyl-L-serine (1-16:1, 2-16:1) [endoplasmic reticulum membrane] → phosphatidyl-L-serine (1-16:1, 2-16:1) [vacuolar membrane]

1398. phosphatidyl-L-serine (1-16:1, 2-16:1) transport, ER membrane-vacuolar membrane (reversible)
   phosphatidyl-L-serine (1-16:1, 2-16:1) [vacuolar membrane] → phosphatidyl-L-serine (1-16:1, 2-16:1) [endoplasmic reticulum membrane]

1399. phosphatidyl-L-serine (1-16:1, 2-16:1) transport, ER membrane-Golgi membrane (arm)
   phosphatidyl-L-serine (1-16:1, 2-16:1) → pmet_r_3814  (endoplasmic reticulum membrane)
   Genes: A0A3F2Y9U2_DEKBR or DNF3

1400. phosphatidyl-L-serine (1-16:1, 2-16:1) transport, ER membrane-Golgi membrane (No1)
   3.5162e-11 prot_A0A3F2Y9U2 [cytoplasm] + pmet_r_3814 [endoplasmic reticulum membrane] → phosphatidyl-L-serine (1-16:1, 2-16:1) [Golgi membrane]
   Genes: A0A3F2Y9U2_DEKBR

1401. phosphatidyl-L-serine (1-16:1, 2-16:1) transport, ER membrane-cell envelope (No1)
   phosphatidyl-L-serine (1-16:1, 2-16:1) [endoplasmic reticulum membrane] + 3.5162e-11 prot_A0A3F2Y9U2 [cytoplasm] → phosphatidyl-L-serine (1-16:1, 2-16:1) [cell envelope]
   Genes: A0A3F2Y9U2_DEKBR

1402. phosphatidyl-L-serine (1-16:1, 2-16:1) transport, ER membrane-cell envelope (reversible) (No1)
   phosphatidyl-L-serine (1-16:1, 2-16:1) [cell envelope] + 3.5162e-11 prot_A0A3F2Y9U2 [cytoplasm] → phosphatidyl-L-serine (1-16:1, 2-16:1) [endoplasmic reticulum membrane]
   Genes: A0A3F2Y9U2_DEKBR

1403. phosphatidyl-L-serine (1-16:1, 2-16:1) transport, ER membrane-Golgi membrane (reversible) (No2)
   3.5162e-11 prot_A0A3F2Y9F7 [cytoplasm] + pmet_r_3814_REV [Golgi membrane] → phosphatidyl-L-serine (1-16:1, 2-16:1) [endoplasmic reticulum membrane]
   Genes: DNF3

1404. phosphatidyl-L-serine (1-18:0, 2-16:1) transport, ER membrane-Golgi membrane (No2)
   3.5162e-11 prot_A0A3F2Y9F7 [cytoplasm] + pmet_r_3815 [endoplasmic reticulum membrane] → phosphatidyl-L-serine (1-18:0, 2-16:1) [Golgi membrane]
   Genes: DNF3

1405. phosphatidyl-L-serine (1-18:0, 2-16:1) transport, ER membrane-Golgi membrane (reversible) (arm)
   phosphatidyl-L-serine (1-18:0, 2-16:1) → pmet_r_3815_REV  (Golgi membrane)
   Genes: A0A3F2Y9U2_DEKBR or DNF3

1406. phosphatidyl-L-serine (1-18:0, 2-16:1) transport, ER membrane-Golgi membrane (reversible) (No1)
   3.5162e-11 prot_A0A3F2Y9U2 [cytoplasm] + pmet_r_3815_REV [Golgi membrane] → phosphatidyl-L-serine (1-18:0, 2-16:1) [endoplasmic reticulum membrane]
   Genes: A0A3F2Y9U2_DEKBR

1407. phosphatidyl-L-serine (1-18:0, 2-16:1) [endoplasmic reticulum membrane] SLIME rxn
   phosphatidyl-L-serine (1-18:0, 2-16:1) [endoplasmic reticulum membrane] → 0.762018 phosphatidyl-L-serine backbone [endoplasmic reticulum membrane] + 0.254413 C16:1 chain [cytoplasm] + 0.284483 C18:0 chain [cytoplasm]

1408. phosphatidyl-L-serine (1-18:0, 2-16:1) transport, ER membrane-mitochondrial membrane
   phosphatidyl-L-serine (1-18:0, 2-16:1) [endoplasmic reticulum membrane] → phosphatidyl-L-serine (1-18:0, 2-16:1) [mitochondrial membrane]

1409. phosphatidyl-L-serine (1-18:0, 2-16:1) transport, ER membrane-mitochondrial membrane (reversible)
   phosphatidyl-L-serine (1-18:0, 2-16:1) [mitochondrial membrane] → phosphatidyl-L-serine (1-18:0, 2-16:1) [endoplasmic reticulum membrane]

1410. phosphatidyl-L-serine (1-18:0, 2-16:1) transport, ER membrane-vacuolar membrane
   phosphatidyl-L-serine (1-18:0, 2-16:1) [endoplasmic reticulum membrane] → phosphatidyl-L-serine (1-18:0, 2-16:1) [vacuolar membrane]

1411. phosphatidyl-L-serine (1-18:0, 2-16:1) transport, ER membrane-vacuolar membrane (reversible)
   phosphatidyl-L-serine (1-18:0, 2-16:1) [vacuolar membrane] → phosphatidyl-L-serine (1-18:0, 2-16:1) [endoplasmic reticulum membrane]

1412. phosphatidyl-L-serine (1-18:0, 2-16:1) transport, ER membrane-Golgi membrane (arm)
   phosphatidyl-L-serine (1-18:0, 2-16:1) → pmet_r_3815  (endoplasmic reticulum membrane)
   Genes: A0A3F2Y9U2_DEKBR or DNF3

1413. phosphatidyl-L-serine (1-18:0, 2-16:1) transport, ER membrane-Golgi membrane (No1)
   3.5162e-11 prot_A0A3F2Y9U2 [cytoplasm] + pmet_r_3815 [endoplasmic reticulum membrane] → phosphatidyl-L-serine (1-18:0, 2-16:1) [Golgi membrane]
   Genes: A0A3F2Y9U2_DEKBR

1414. phosphatidyl-L-serine (1-18:0, 2-16:1) transport, ER membrane-cell envelope (No1)
   phosphatidyl-L-serine (1-18:0, 2-16:1) [endoplasmic reticulum membrane] + 3.5162e-11 prot_A0A3F2Y9U2 [cytoplasm] → phosphatidyl-L-serine (1-18:0, 2-16:1) [cell envelope]
   Genes: A0A3F2Y9U2_DEKBR

1415. phosphatidyl-L-serine (1-18:0, 2-16:1) transport, ER membrane-cell envelope (reversible) (No1)
   phosphatidyl-L-serine (1-18:0, 2-16:1) [cell envelope] + 3.5162e-11 prot_A0A3F2Y9U2 [cytoplasm] → phosphatidyl-L-serine (1-18:0, 2-16:1) [endoplasmic reticulum membrane]
   Genes: A0A3F2Y9U2_DEKBR

1416. phosphatidyl-L-serine (1-18:0, 2-16:1) transport, ER membrane-Golgi membrane (reversible) (No2)
   3.5162e-11 prot_A0A3F2Y9F7 [cytoplasm] + pmet_r_3815_REV [Golgi membrane] → phosphatidyl-L-serine (1-18:0, 2-16:1) [endoplasmic reticulum membrane]
   Genes: DNF3

1417. phosphatidyl-L-serine (1-18:1, 2-16:1) transport, ER membrane-Golgi membrane (No2)
   3.5162e-11 prot_A0A3F2Y9F7 [cytoplasm] + pmet_r_3816 [endoplasmic reticulum membrane] → phosphatidyl-L-serine (1-18:1, 2-16:1) [Golgi membrane]
   Genes: DNF3

1418. phosphatidyl-L-serine (1-18:1, 2-16:1) transport, ER membrane-Golgi membrane (reversible) (arm)
   phosphatidyl-L-serine (1-18:1, 2-16:1) → pmet_r_3816_REV  (Golgi membrane)
   Genes: A0A3F2Y9U2_DEKBR or DNF3

1419. phosphatidyl-L-serine (1-18:1, 2-16:1) transport, ER membrane-Golgi membrane (reversible) (No1)
   3.5162e-11 prot_A0A3F2Y9U2 [cytoplasm] + pmet_r_3816_REV [Golgi membrane] → phosphatidyl-L-serine (1-18:1, 2-16:1) [endoplasmic reticulum membrane]
   Genes: A0A3F2Y9U2_DEKBR

1420. phosphatidyl-L-serine (1-18:1, 2-16:1) [endoplasmic reticulum membrane] SLIME rxn
   phosphatidyl-L-serine (1-18:1, 2-16:1) [endoplasmic reticulum membrane] → 0.760002 phosphatidyl-L-serine backbone [endoplasmic reticulum membrane] + 0.254413 C16:1 chain [cytoplasm] + 0.282467 C18:1 chain [cytoplasm]

1421. phosphatidyl-L-serine (1-18:1, 2-16:1) transport, ER membrane-mitochondrial membrane
   phosphatidyl-L-serine (1-18:1, 2-16:1) [endoplasmic reticulum membrane] → phosphatidyl-L-serine (1-18:1, 2-16:1) [mitochondrial membrane]

1422. phosphatidyl-L-serine (1-18:1, 2-16:1) transport, ER membrane-mitochondrial membrane (reversible)
   phosphatidyl-L-serine (1-18:1, 2-16:1) [mitochondrial membrane] → phosphatidyl-L-serine (1-18:1, 2-16:1) [endoplasmic reticulum membrane]

1423. phosphatidyl-L-serine (1-18:1, 2-16:1) transport, ER membrane-vacuolar membrane
   phosphatidyl-L-serine (1-18:1, 2-16:1) [endoplasmic reticulum membrane] → phosphatidyl-L-serine (1-18:1, 2-16:1) [vacuolar membrane]

1424. phosphatidyl-L-serine (1-18:1, 2-16:1) transport, ER membrane-vacuolar membrane (reversible)
   phosphatidyl-L-serine (1-18:1, 2-16:1) [vacuolar membrane] → phosphatidyl-L-serine (1-18:1, 2-16:1) [endoplasmic reticulum membrane]

1425. phosphatidyl-L-serine (1-18:1, 2-16:1) transport, ER membrane-Golgi membrane (arm)
   phosphatidyl-L-serine (1-18:1, 2-16:1) → pmet_r_3816  (endoplasmic reticulum membrane)
   Genes: A0A3F2Y9U2_DEKBR or DNF3

1426. phosphatidyl-L-serine (1-18:1, 2-16:1) transport, ER membrane-Golgi membrane (No1)
   3.5162e-11 prot_A0A3F2Y9U2 [cytoplasm] + pmet_r_3816 [endoplasmic reticulum membrane] → phosphatidyl-L-serine (1-18:1, 2-16:1) [Golgi membrane]
   Genes: A0A3F2Y9U2_DEKBR